# Protein modification > phosphorylation > protein kinase (BUB)

Organism: Quercus lobata
Source: MapMan bin assignment (PLAZA 5.0)

Genes assigned to this bin (1):
- LOC115958140 (protein kinase and Mad3-BUB1-I domain-containing protein)

Identifier: 18.4.8
Parent bin: Protein modification > phosphorylation
